Organism: Thamnophis sirtalis. Proteins placed by automatic annotation (unreviewed entries).

Sub-pathway: (S)-3-hydroxy-3-methylglutaryl-CoA from 3-isovaleryl-CoA
Step 1 of 3: isovaleryl-CoA dehydrogenase (EC 1.3.8.4); short-chain acyl-CoA dehydrogenase (EC 1.3.8.1). Genes: IVD (A0A6I9Y1L2)
  3-methylbutanoyl-CoA + oxidized [electron-transfer flavoprotein] + H(+) = 3-methylbut-2-enoyl-CoA + reduced [electron-transfer flavoprotein] [RHEA:12276]
  hexanoyl-CoA + oxidized [electron-transfer flavoprotein] + H(+) = (2E)-hexenoyl-CoA + reduced [electron-transfer flavoprotein] [RHEA:43464]
  butanoyl-CoA + oxidized [electron-transfer flavoprotein] + H(+) = (2E)-butenoyl-CoA + reduced [electron-transfer flavoprotein] [RHEA:24004]
  pentanoyl-CoA + oxidized [electron-transfer flavoprotein] + H(+) = (2E)-pentenoyl-CoA + reduced [electron-transfer flavoprotein] [RHEA:43456]
Step 2 of 3: methylcrotonoyl-CoA carboxylase (EC 6.4.1.4). Genes: LOC106544933 (A0A6I9XRY6), MCCC2 (A0A6I9Y9L1)
  3-methylbut-2-enoyl-CoA + hydrogencarbonate + ATP = 3-methyl-(2E)-glutaconyl-CoA + ADP + phosphate + H(+) [RHEA:13589]

Pathway: L-leucine degradation (amino-acid degradation) in Thamnophis sirtalis.
